Glutamate metabolism in Acetatifactor muris GP69
Subsystem of AGORA2 Acetatifactor muris GP69, a genome-scale metabolic model of Acetatifactor muris GP69, version 2.01. It holds 5 reactions and 9 genes.

reaction | equation | compartment | EC | gene rule | PMID
glutamate racemase | D-Glutamate ⇌ L-glutamate | cytosol | 5.1.1.3 | BN2512_RS17475 | -
Glutamine Synthetase | ATP + L-glutamate + Ammonium → ADP + L-glutamine + H+ + phosphate | cytosol | 6.3.1.2 | (BN2512_RS24515 or BN2512_RS02345) or (BN2512_RS19510 or BN2512_RS20420) | -
glutaminase | L-glutamine + H2O → L-glutamate + Ammonium | cytosol | 1.4.1.13, 1.4.7.1, 3.5.1.2, 3.5.1.38, 4.3.3.6, 6.3.4.2, 6.3.5.2, 6.3.5.4, 6.3.5.5 | BN2512_RS10625 | -
glutamate dehydrogenase (NADP) | L-glutamate + H2O + NADP+ ⇌ 2-Oxoglutarate + H+ + NADPH + Ammonium | cytosol | 1.4.1.4 | BN2512_RS08155 | -
L-Glutamate:NADP+ oxidoreductase (transaminating) | 2 L-glutamate + NADP+ ⇌ 2-Oxoglutarate + L-glutamine + H+ + NADPH | cytosol | 1.4.1.13 | unknown gene and (BN2512_RS24505 or BN2512_RS11670) | -

Genes: BN2512_RS24515, BN2512_RS02345, BN2512_RS19510, BN2512_RS20420, BN2512_RS08155, BN2512_RS10625, BN2512_RS24505, BN2512_RS11670, BN2512_RS17475